Organism: Punica granatum
Source: MapMan bin assignment (PLAZA 5.0)

Genes assigned to this bin (6):
PGR004G0741, PGR031G1083, PGR031G3759, PGR042G1489, PGR083G0315, PGR083G2059

MapMan bin: Vesicle trafficking > post-Golgi trafficking > coat protein recruiting > ARF-GTPase activation > class II ARF-GAP protein
Identifier: 22.3.2.3.2
Parent bin: Vesicle trafficking > post-Golgi trafficking > coat protein recruiting > ARF-GTPase activation
